Organism: Homo sapiens

Components:
RLN2 (Prorelaxin H2, UniProt P04090)
PLCG2 (1-phosphatidylinositol 4,5-bisphosphate phosphodiesterase gamma-2, UniProt P16885)
UniProt Q13748
STYX (Serine/threonine/tyrosine-interacting protein, UniProt Q8WUJ0)

hu.MAP: huMAP3_06862.1
Evidence: machine learning method evidence used in automatic assertion (ECO:0008004)

Complex: Predicted complex PLCG2-RLN2-STYX
Complex Portal accession: CPX-18099